Organism: Rufibacter immobilis. Proteins placed by automatic annotation (unreviewed entries).

Sub-pathway: 7,8-diaminononanoate from 8-amino-7-oxononanoate (SAM route)
Step 1 of 1: adenosylmethionine--8-amino-7-oxononanoate transaminase (EC 2.6.1.62). Genes: bioA (EFA69_14465, A0A3M9MQ60)
  (8S)-8-amino-7-oxononanoate + S-adenosyl-L-methionine = S-adenosyl-4-methylsulfanyl-2-oxobutanoate + (7R,8S)-7,8-diammoniononanoate [RHEA:16861]

Sub-pathway: biotin from 7,8-diaminononanoate
Step 1 of 2: dethiobiotin synthase (EC 6.3.3.3). Genes: bioD (EFA69_14470, A0A3M9MRK2)
  (7R,8S)-7,8-diammoniononanoate + CO2 + ATP = (4R,5S)-dethiobiotin + ADP + phosphate + 3 H(+) [RHEA:15805]
  (7R,8S)-8-amino-7-(carboxyamino)nonanoate + ATP = (4R,5S)-dethiobiotin + ADP + phosphate + H(+) [RHEA:63684]
Step 2 of 2: biotin synthase (EC 2.8.1.6). Genes: bioB (EFA69_14480, A0A3M9MP86)
  (4R,5S)-dethiobiotin + (sulfur carrier)-SH + 2 reduced [2Fe-2S]-[ferredoxin] + 2 S-adenosyl-L-methionine = (sulfur carrier)-H + biotin + 2 5'-deoxyadenosine + 2 L-methionine + 2 oxidized [2Fe-2S]-[ferredoxin] [RHEA:22060]

Pathway: biotin biosynthesis (cofactor biosynthesis) in Rufibacter immobilis.
